Organism: Beggiatoa leptomitoformis D-402, genome GCF_001305575.3 (Gammaproteobacteria); 4 of 4 orthologous groups of one pathway present.

- SerA, Phosphoglycerate dehydrogenase (COG0111; EC 1.1.1.95): AL038_RS16885 (WP_062154814.1, 382 aa)
  (2R)-3-phosphoglycerate + NAD(+) = 3-phosphooxypyruvate + NADH + H(+)
- SerC, Phosphoserine aminotransferase (COG1932; EC 2.6.1.52): AL038_RS04695 (WP_062155353.1, 360 aa)
  (1) O-phospho-L-serine + 2-oxoglutarate = 3-phosphooxypyruvate + L-glutamate. (2) 4-(phosphooxy)-L-threonine + 2-oxoglutarate = (R)-3-hydroxy-2-oxo-4-phosphooxybutanoate + L-glutamate
- SerB, Phosphoserine phosphatase (COG0560; EC 3.1.3.3): AL038_RS04015 (WP_062149369.1, 206 aa), AL038_RS05895 (WP_066246101.1, 476 aa)
  (1) O-phospho-L-serine + H2O = L-serine + phosphate. (2) O-phospho-D-serine + H2O = D-serine + phosphate
- GlyA, Glycine/serine hydroxymethyltransferase (COG0112; EC 2.1.2.1): AL038_RS08830 (WP_062151906.1, 426 aa)
  (6R)-5,10-methylene-5,6,7,8-tetrahydrofolate + glycine + H2O = (6S)-5,6,7,8-tetrahydrofolate + L-serine

Pathway or system: Serine biosynthesis.
